Inositol phosphate metabolism in Caenorhabditis briggsae
Subsystem of Path2Models BMID000000141088, a genome-scale metabolic model of Caenorhabditis briggsae. It holds 19 reactions and 24 genes.
The model assigns no subsystems; reactions are grouped by the KEGG pathway of their KEGG reaction, so a group may be only a fragment of its pathway. Arrows are two-way because the pipeline did not curate directions.

1. D-glyceraldehyde-3-phosphate aldose-ketose-isomerase, EC 5.3.1.1
   glycerone phosphate <-> D-glyceraldehyde 3-phosphate  (intracellular)
   Genes: CBG21017

2. myo-Inositol:oxygen oxidoreductase, EC 1.13.99.1
   H(+) + H2O + D-glucopyranuronate <-> myo-inositol + dioxygen  (intracellular)
   Genes: CBG10559

3. 1D-myo-Inositol 4-phosphate phosphohydrolase, EC 3.1.3.25
   H2O + 1D-myo-inositol 4-phosphate(2-) <-> myo-inositol + phosphate  (intracellular)
   Genes: CBG13639 or CBG21894

4. 1D-myo-Inositol 3-phosphate phosphohydrolase, EC 3.1.3.25
   H2O + 1D-myo-inositol 3-phosphate(2-) <-> myo-inositol + phosphate  (intracellular)
   Genes: CBG13639 or CBG21894

5. 1D-myo-Inositol 1-phosphate phosphohydrolase, EC 3.1.3.25
   H2O + 1D-myo-inositol 1-phosphate(2-) <-> myo-inositol + phosphate  (intracellular)
   Genes: CBG13639 or CBG21894

6. CDP-diacylglycerol:myo-inositol 3-phosphatidyltransferase, EC 2.7.8.11
   H(+) + CMP + a 1-phosphatidyl-1D-myo-inositol <-> myo-inositol + a CDP-diacylglycerol  (intracellular)
   Genes: CBG08048

7. D-myo-Inositol 1,3,4,5-tetrakisphosphate 5-phosphohydrolase, EC 3.1.3.56
   H2O + 1D-myo-inositol 1,3,4,5-tetrakisphosphate(8-) <-> 1D-myo-inositol 1,3,4-trisphosphate(6-) + phosphate  (intracellular)
   Genes: CBG14816

8. 1D-myo-inositol-3-phosphate lyase (isomerizing), EC 5.5.1.4
   beta-D-glucose 6-phosphate(2-) <-> 1D-myo-inositol 3-phosphate(2-)  (intracellular)
   Genes: CBG03142

9. ATP:1-phosphatidyl-1D-myo-inositol-4,5-bisphosphate 3-phosphotransferase, EC 2.7.1.153
   H(+) + ADP + 1-phosphatidyl-1D-myo-inositol 3,4,5-trisphosphate <-> 1-phosphatidyl-1D-myo-inositol 3,4-bisphosphate + ATP  (intracellular)
   Genes: CBG02868 or CBG10815

10. ATP:1-phosphatidyl-1D-myo-inositol-5-phosphate 4-phosphotransferase, EC 2.7.1.149
   H(+) + 1-phosphatidyl-1D-myo-inositol 3,4-bisphosphate + ADP <-> ATP + 1-phosphatidyl-1D-myo-inositol 5-phosphate(3-)  (intracellular)
   Genes: CBG15109

11. ATP:1-phosphatidyl-1D-myo-inositol 3-phosphotransferase, EC 2.7.1.137
   H(+) + 1-phosphatidyl-1D-myo-inositol 5-phosphate(3-) + ADP <-> ATP + a 1-phosphatidyl-1D-myo-inositol  (intracellular)
   Genes: CBG22101 or CBG10815

12. ATP:1-Phosphatidyl-1D-myo-inositol 4-phosphotransferase, EC 2.7.1.67
   H(+) + 1-phosphatidyl-1D-myo-inositol 4-phosphate + ADP <-> ATP + a 1-phosphatidyl-1D-myo-inositol  (intracellular)
   Genes: CBG03566 or CBG08090 or CBG14577

13. 1-Phosphatidyl-1D-myo-inositol 3-phosphate 3-phosphohydrolase, EC 3.1.3.-, 3.1.3.64
   H2O + 1-phosphatidyl-1D-myo-inositol 5-phosphate(3-) <-> a 1-phosphatidyl-1D-myo-inositol + phosphate  (intracellular)
   Genes: CBG22101

14. Phosphatidyl-myo-inositol-4,5-bisphosphate 4-phosphohydrolase, EC 3.1.3.36, 3.1.3.64
   H2O + 1-phosphatidyl-1D-myo-inositol 3,4-bisphosphate <-> 1-phosphatidyl-1D-myo-inositol 4-phosphate + phosphate  (intracellular)
   Genes: CBG01799 or CBG03815 or CBG12324 or CBG16921

15. ATP:1-phosphatidyl-1D-myo-inositol-4-phosphate 5-phosphotransferase, EC 2.7.1.154, 2.7.1.68
   H(+) + 1-phosphatidyl-1D-myo-inositol 3,4-bisphosphate + ADP <-> 1-phosphatidyl-1D-myo-inositol 4-phosphate + ATP  (intracellular)
   Genes: CBG12324 or CBG16921 or CBG07670 or CBG01799 or CBG03815 or CBG10815

16. 1-Phosphatidyl-1D-myo-inositol-4,5-bisphosphate inositoltrisphosphohydrolase, EC 3.1.4.11
   H2O + 1-phosphatidyl-1D-myo-inositol 3,4-bisphosphate <-> H(+) + 1D-myo-inositol 1,4,5-trisphosphate + 1,2-diacyl-sn-glycerol  (intracellular)
   Genes: CBG05896 or CBG06373 or CBG17587 or CBG18715

17. D-myo-Inositol-1,4,5-trisphosphate 5-phosphohydrolase, EC 3.1.3.56
   H2O + 1D-myo-inositol 1,4,5-trisphosphate <-> 1D-myo-inositol 1,4-bisphosphate(4-) + phosphate  (intracellular)
   Genes: CBG14816

18. 3-Oxopropanoate:NAD+ oxidoreductase (decarboxylating, CoA-acetylating), EC 1.2.1.-, 1.2.1.18, 1.2.1.27
   CoA + 3-oxopropanoate + NAD(+) <-> NADH(2-) + CO(2) + acetyl-CoA(4-)  (intracellular)
   Genes: CBG03134

19. 3-Oxopropanoate:NADP+ oxidoreductase (decarboxylating, CoA-acetylating), EC 1.2.1.-, 1.2.1.18
   CO(2) + acetyl-CoA(4-) + NADPH <-> CoA + 3-oxopropanoate + NADP(+)  (intracellular)
   Genes: CBG03134